SUMOylation of transcription cofactors

Organism: Sus scrofa
Source: Reactome R-SSC-3899300

Inferred computationally, by protein orthology, from the curated human pathway; names of forms and residue numbers follow that pathway's proteins.

PMID: 15209380, 18031228, 16095902, 19616654

Part of: SUMO E3 ligases SUMOylate target proteins

Steps (the source gives no order):

(1) TOPORS SUMOylates SIN3A with SUMO1
Equation: SIN3A + SUMO1:C93-UBE2I => monoSUMO1-SIN3A + UBE2I
Location: nucleoplasm
Enzyme or catalyst: TOPORS, SUMO transferase activity
Where:
  SUMO1:C93-UBE2I = complex of SUMO1-C93-UBE2I, UBE2I-G97-SUMO1
  SUMO1-C93-UBE2I: with S-(glycyl)-L-cysteine (Cys-Gly) at 93
  UBE2I-G97-SUMO1: with S-(glycyl)-L-cysteine (Cys-Gly) at 97
  monoSUMO1-SIN3A: with sumoylated lysine
PMID: 17803295
Follows, from another pathway: Transfer of SUMO1 from E1 to UBE2I (UBC9) (in SUMO is transferred from E1 to E2 (UBE2I, UBC9))

(2) SUMOylation of DDX17 with SUMO1
Equation: SUMO1:C93-UBE2I + DDX17 => UBE2I + monoSUMO1-K50-DDX17
Location: nucleoplasm
Enzyme or catalyst: SUMO1:C93-UBE2I, SUMO transferase activity (active unit: UBE2I)
Where:
  monoSUMO1-K50-DDX17: with sumoylated lysine at 129
PMID: 22713328, 25114211, 19995069
Follows, from another pathway: Transfer of SUMO1 from E1 to UBE2I (UBC9) (in SUMO is transferred from E1 to E2 (UBE2I, UBC9))

(3) PRC1 SUMOylates CTBP1 with SUMO1
Equation: CTBP1 + SUMO1:C93-UBE2I => UBE2I + monoSUMO1-K428-CTBP1
Location: nucleoplasm
Enzyme or catalyst: PRC1 complex, SUMO transferase activity (active unit: CBX4)
Where:
  monoSUMO1-K428-CTBP1: with sumoylated lysine at 428
  PRC1 complex = complex of RING1,RNF2, BMI1,PCGF2, CBX2,CBX4,CBX8, PHC1,PHC2,PHC3, SCMH1-2
  RING1,RNF2 = any of RING1, RNF2
  BMI1,PCGF2 = any of BMI1, PCGF2
  CBX2,CBX4,CBX8 = any of CBX2, CBX4, CBX8
  PHC1,PHC2,PHC3 = any of PHC1, PHC2, PHC3
PMID: 12679040, 20176810, 20098713
Follows, from another pathway: Transfer of SUMO1 from E1 to UBE2I (UBC9) (in SUMO is transferred from E1 to E2 (UBE2I, UBC9))

(4) SUMOylation of DAXX with SUMO1
Equation: 2 SUMO1:C93-UBE2I + DAXX => monoSUMO1-K630,K631-DAXX + 2 UBE2I
Location: nucleoplasm
Enzyme or catalyst: SUMO1:C93-UBE2I, SUMO transferase activity (active unit: UBE2I)
Where:
  monoSUMO1-K630,K631-DAXX: with sumoylated lysine at 630, sumoylated lysine at 631
PMID: 12150977, 17081986, 11842083
Follows, from another pathway: Transfer of SUMO1 from E1 to UBE2I (UBC9) (in SUMO is transferred from E1 to E2 (UBE2I, UBC9))

(5) SUMOylation of ING2 with SUMO1
Equation: ING2 + SUMO1:C93-UBE2I => UBE2I + monoSUMO1-K195-ING2
Location: nucleoplasm
Enzyme or catalyst: SUMO1:C93-UBE2I, SUMO transferase activity (active unit: UBE2I)
Where:
  monoSUMO1-K195-ING2: with sumoylated lysine at 195
PMID: 20676127
Follows, from another pathway: Transfer of SUMO1 from E1 to UBE2I (UBC9) (in SUMO is transferred from E1 to E2 (UBE2I, UBC9))

(6) PIAS1,3 SUMOylate NRIP1 with SUMO1
Equation: 2 SUMO1:C93-UBE2I + NRIP1 => 2 UBE2I + monoSUMO1-K756,K1154-NRIP1
Location: nucleoplasm
Enzyme or catalyst: PIAS1,3, SUMO transferase activity
Where:
  monoSUMO1-K756,K1154-NRIP1: with sumoylated lysine at 756, sumoylated lysine at 1154
  PIAS1,3 = any of PIAS1, PIAS3
PMID: 18211901
Follows, from another pathway: Transfer of SUMO1 from E1 to UBE2I (UBC9) (in SUMO is transferred from E1 to E2 (UBE2I, UBC9))

(7) Pc2 SUMOylates FLASH
Equation: CASP8AP2 + SUMO1:C93-UBE2I => UBE2I + CASP8AP2 {sumoylated lysine at 1813}
Location: nucleoplasm
Enzyme or catalyst: PRC1 complex, SUMO transferase activity (active unit: CBX4)
PMID: 19615980, 23673342
Follows, from another pathway: Transfer of SUMO1 from E1 to UBE2I (UBC9) (in SUMO is transferred from E1 to E2 (UBE2I, UBC9))

(8) SUMOylation of NPM1 with SUMO2,3
Equation: 2 UBE2I:SUMO2,UBE2I:SUMO3 + NPM1 => polySUMO2,3-K263-NPM1 + 2 UBE2I
Location: nucleoplasm
Enzyme or catalyst: UBE2I:SUMO2,UBE2I:SUMO3, SUMO transferase activity (active unit: UBE2I)
Where:
  UBE2I:SUMO2,UBE2I:SUMO3 = any of SUMO2:UBE2I, SUMO3:UBE2I
  SUMO2:UBE2I = complex of UBE2I-G93-SUMO2 homologue A0A8W4FR58, SUMO2-C93-UBE2I
  UBE2I-G93-SUMO2 homologue A0A8W4FR58: with S-(glycyl)-L-cysteine (Cys-Gly) at 93
  SUMO2-C93-UBE2I: with S-(glycyl)-L-cysteine (Cys-Gly) at 93
  SUMO3:UBE2I = complex of SUMO2(1-92) {S-(glycyl)-L-cysteine (Cys-Gly) at 92}, SUMO3-C93-UBE2I
  SUMO3-C93-UBE2I: with S-(glycyl)-L-cysteine (Cys-Gly) at 93
  polySUMO2,3-K263-NPM1: with sumoylated lysine at 263
PMID: 19240082, 17535915, 25218447

(9) PIAS1 SUMOylates SAFB with SUMO1
Equation: 2 SUMO1:C93-UBE2I + SAFB => 2 UBE2I + monoSUMO1-K231,K294-SAFB
Location: nucleoplasm
Enzyme or catalyst: PIAS1, SUMO transferase activity
Where:
  monoSUMO1-K231,K294-SAFB: with sumoylated lysine at 231, sumoylated lysine at 294
PMID: 21527249, 25800734
Follows, from another pathway: Transfer of SUMO1 from E1 to UBE2I (UBC9) (in SUMO is transferred from E1 to E2 (UBE2I, UBC9))

(10) TRIM28 SUMOylates TRIM28:ZNF350 with SUMO1
Equation: TRIM28:ZNF350 + 6 SUMO1:C93-UBE2I => monoSUMO1-TRIM28:ZNF350 + 6 UBE2I
Location: nucleoplasm
Enzyme or catalyst: TRIM28, SUMO transferase activity
Where:
  TRIM28:ZNF350 = complex of TRIM28, ZNF304
  monoSUMO1-TRIM28:ZNF350 = complex of SUMO1-K554,575,676,750,779,804-TRIM28, ZNF304
  SUMO1-K554,575,676,750,779,804-TRIM28: with sumoylated lysine at 554, sumoylated lysine at 779, sumoylated lysine at 804, sumoylated lysine at 575, sumoylated lysine at 676, sumoylated lysine at 750
PMID: 18488044, 17079232, 17942393, 25114211, 17298944, 18082607
Follows, from another pathway: Transfer of SUMO1 from E1 to UBE2I (UBC9) (in SUMO is transferred from E1 to E2 (UBE2I, UBC9))

(11) SUMOylation of SRC1 with SUMO1
Equation: NCOA1 + 2 SUMO1:C93-UBE2I => 2 UBE2I + monoSUMO1-K732,K774-NCOA1
Location: nucleoplasm
Enzyme or catalyst: SUMO1:C93-UBE2I, SUMO transferase activity (active unit: UBE2I)
Where:
  monoSUMO1-K732,K774-NCOA1: with sumoylated lysine at 732, sumoylated lysine at 774
PMID: 12529333
Follows, from another pathway: Transfer of SUMO1 from E1 to UBE2I (UBC9) (in SUMO is transferred from E1 to E2 (UBE2I, UBC9))

(12) PIAS1,3 SUMOylate MBD1 with SUMO1
Equation: MBD1 + 2 SUMO1:C93-UBE2I => 2 UBE2I + monoSUMO1-K499,K538-MBD1
Location: nucleoplasm
Enzyme or catalyst: PIAS1,3, SUMO transferase activity
Where:
  monoSUMO1-K499,K538-MBD1: with sumoylated lysine at 499, sumoylated lysine at 538
PMID: 16757475, 31256382, 28112733, 25218447
Follows, from another pathway: Transfer of SUMO1 from E1 to UBE2I (UBC9) (in SUMO is transferred from E1 to E2 (UBE2I, UBC9))

(13) PIAS1 SUMOylates SAFB with SUMO2,3
Equation: 4 UBE2I:SUMO2,UBE2I:SUMO3 + SAFB => polySUMO2,3-K231,K294-SAFB + 4 UBE2I
Location: nucleoplasm
Enzyme or catalyst: PIAS1, SUMO transferase activity
Where:
  polySUMO2,3-K231,K294-SAFB: with sumoylated lysine at 231, sumoylated lysine at 294
PMID: 21527249

(14) SUMOylation of EP300 with SUMO1
Equation: EP300 + 2 SUMO1:C93-UBE2I => 2 UBE2I + monoSUMO1-K1020,1024-EP300
Location: nucleoplasm
Enzyme or catalyst: SUMO1:C93-UBE2I, SUMO transferase activity (active unit: UBE2I)
Where:
  monoSUMO1-K1020,1024-EP300: with sumoylated lysine at 1020, sumoylated lysine at 1024
PMID: 12718889
Follows, from another pathway: Transfer of SUMO1 from E1 to UBE2I (UBC9) (in SUMO is transferred from E1 to E2 (UBE2I, UBC9))

(15) SUMOylation of HIPK2 with SUMO1
Equation: HIPK2 + SUMO1:C93-UBE2I => monoSUMO1-K32-HIPK2 + UBE2I
Location: nucleoplasm
Enzyme or catalyst: SUMO1:C93-UBE2I, SUMO transferase activity (active unit: UBE2I)
Where:
  monoSUMO1-K32-HIPK2: with sumoylated lysine at 32
PMID: 15958389, 15766567
Follows, from another pathway: Transfer of SUMO1 from E1 to UBE2I (UBC9) (in SUMO is transferred from E1 to E2 (UBE2I, UBC9))

(16) PRC1 SUMOylates CTBP1 with SUMO2,3
Equation: 2 UBE2I:SUMO2,UBE2I:SUMO3 + CTBP1 => polySUMO2,3-K428-CTBP1 + 2 UBE2I
Location: nucleoplasm
Enzyme or catalyst: PRC1 complex, SUMO transferase activity (active unit: CBX4)
Where:
  polySUMO2,3-K428-CTBP1: with sumoylated lysine at 428
PMID: 20176810, 20098713

(17) SUMOylation of DDX5 with SUMO1
Equation: DDX5 + SUMO1:C93-UBE2I => monoSUMO1-K53-DDX5 + UBE2I
Location: nucleoplasm
Enzyme or catalyst: SUMO1:C93-UBE2I, SUMO transferase activity (active unit: UBE2I)
Where:
  monoSUMO1-K53-DDX5: with sumoylated lysine at 53
PMID: 19596686, 25114211, 19995069
Follows, from another pathway: Transfer of SUMO1 from E1 to UBE2I (UBC9) (in SUMO is transferred from E1 to E2 (UBE2I, UBC9))

(18) PIAS1 SUMOylates DDX5 with SUMO2
Equation: DDX5 + 2 SUMO2:UBE2I => 2 UBE2I + polySUMO2-K53-DDX5
Location: nucleoplasm
Enzyme or catalyst: PIAS1, SUMO transferase activity
Where:
  polySUMO2-K53-DDX5: with sumoylated lysine at 53
PMID: 25114211, 25218447, 17369852

(19) SUMOylation of MKL1 with SUMO1
Equation: 3 SUMO1:C93-UBE2I + MRTFA => 3 UBE2I + MRTFA {sumoylated lysine at 499, sumoylated lysine at 576, sumoylated lysine at 624}
Location: nucleoplasm
Enzyme or catalyst: SUMO1:C93-UBE2I, SUMO transferase activity (active unit: UBE2I)
PMID: 16098147
Follows, from another pathway: Transfer of SUMO1 from E1 to UBE2I (UBC9) (in SUMO is transferred from E1 to E2 (UBE2I, UBC9))

(20) PIAS1,PIAS4 SUMOylate FLASH
Equation: CASP8AP2 + SUMO1:C93-UBE2I => UBE2I + CASP8AP2 {sumoylated lysine at 1813}
Location: nucleoplasm
Enzyme or catalyst: PIAS1,4, SUMO transferase activity
Where:
  PIAS1,4 = any of PIAS1, PIAS4
PMID: 21338522, 19615980, 23673342
Follows, from another pathway: Transfer of SUMO1 from E1 to UBE2I (UBC9) (in SUMO is transferred from E1 to E2 (UBE2I, UBC9))

(21) SUMOylation of NPM1 with SUMO1
Equation: SUMO1:C93-UBE2I + NPM1 => monoSUMO1-K263-NPM1 + UBE2I
Location: nucleoplasm
Enzyme or catalyst: SUMO1:C93-UBE2I, SUMO transferase activity (active unit: UBE2I)
Where:
  monoSUMO1-K263-NPM1: with sumoylated lysine at 263
PMID: 17535915
Follows, from another pathway: Transfer of SUMO1 from E1 to UBE2I (UBC9) (in SUMO is transferred from E1 to E2 (UBE2I, UBC9))

(22) PIAS2-1 SUMOylates PARK7 with SUMO1
Equation: PARK7 + SUMO1:C93-UBE2I => UBE2I + monoSUMO1-K130-PARK7
Location: nucleoplasm
Enzyme or catalyst: PIAS2-1, SUMO transferase activity
Where:
  monoSUMO1-K130-PARK7: with sumoylated lysine at 130
PMID: 15976810, 11477070, 18339323
Follows, from another pathway: Transfer of SUMO1 from E1 to UBE2I (UBC9) (in SUMO is transferred from E1 to E2 (UBE2I, UBC9))

Participating genes (38): A0A8W4FR58, BMI1, CASP8AP2, CBX2, CBX4, CBX8, CTBP1, DAXX, DDX17, DDX5, EP300, HIPK2, ING2, MBD1, MRTFA, NCOA1, NPM1, NRIP1, PARK7, PCGF2, PHC1, PHC2, PHC3, PIAS1, PIAS2, PIAS3, PIAS4, RING1, RNF2, SAFB, SCMH1, SIN3A, SUMO1, SUMO2, TOPORS, TRIM28, UBE2I, ZNF304